Galactose metabolism in Adhaeretor mobilis

Class: Carbohydrate metabolism. Proteins placed by automatic annotation (unreviewed entries).

Member: galactokinase (EC 2.7.1.6). Genes: galK (HG15A2_33520, A0A517MYR9)
  alpha-D-galactose + ATP = alpha-D-galactose 1-phosphate + ADP + H(+) [RHEA:13553]
Member: UDP-glucose 4-epimerase (EC 5.1.3.2). Genes: galE (HG15A2_36800, A0A517MZR8)
  UDP-alpha-D-glucose = UDP-alpha-D-galactose [RHEA:22168]
